Phenylalanine, tyrosine and tryptophan biosynthesis - Caproicibacterium amylolyticum
KEGG pathway caml00400
Organism: Caproicibacterium amylolyticum (Prokaryotes > Bacteria > Clostridia > Caproicibacterium)
Derived from the reference map by orthology, which does not show that the pathway is active here.
Class: Metabolism > Amino acid metabolism

[Tryptophan biosynthesis, chorismate => tryptophan (module M00023, complete in this genome)]
1) Chorismate => Anthranilate. Chorismate + Ammonia <=> Anthranilate + Pyruvate + H2O (R00985, EC 4.1.3.27). Catalysed by anthranilate synthase component I: trpE (H6X83_14130); anthranilate synthase component II: H6X83_14125. Alternatively: Chorismate + L-Glutamine <=> Anthranilate + Pyruvate + L-Glutamate (R00986, EC 4.1.3.27). Catalysed by anthranilate synthase component I: trpE; anthranilate synthase component II: H6X83_14125.
2) Anthranilate <=> N-(5-Phospho-D-ribosyl)anthranilate. N-(5-Phospho-D-ribosyl)anthranilate + Diphosphate <=> Anthranilate + 5-Phospho-alpha-D-ribose 1-diphosphate (R01073, EC 2.4.2.18). Catalysed by anthranilate phosphoribosyltransferase: trpD (H6X83_14120).
3) N-(5-Phospho-D-ribosyl)anthranilate <=> 1-(2-Carboxyphenylamino)-1-deoxy-D-ribulose 5-phosphate (R03509, EC 5.3.1.24). Catalysed by phosphoribosylanthranilate isomerase: H6X83_14110.
4) 1-(2-Carboxyphenylamino)-1-deoxy-D-ribulose 5-phosphate <=> Indoleglycerol phosphate. 1-(2-Carboxyphenylamino)-1-deoxy-D-ribulose 5-phosphate <=> Indoleglycerol phosphate + CO2 + H2O (R03508, EC 4.1.1.48). Catalysed by indole-3-glycerol phosphate synthase: trpC (H6X83_14115).
5) Indoleglycerol phosphate <=> L-Tryptophan. L-Serine + Indoleglycerol phosphate <=> L-Tryptophan + D-Glyceraldehyde 3-phosphate + H2O (R02722, EC 4.2.1.20). Catalysed by tryptophan synthase alpha chain: H6X83_14100; tryptophan synthase beta chain: trpB (H6X83_14105).

[Shikimate pathway, phosphoenolpyruvate + erythrose-4P => chorismate (module M00022, partly present)]
1) Phosphoenolpyruvate + D-Erythrose 4-phosphate => 2-Dehydro-3-deoxy-D-arabino-heptonate 7-phosphate. Phosphoenolpyruvate + D-Erythrose 4-phosphate + H2O <=> 2-Dehydro-3-deoxy-D-arabino-heptonate 7-phosphate + Orthophosphate (R01826, EC 2.5.1.54). Catalysed by 3-deoxy-7-phosphoheptulonate synthase: aroF (H6X83_14345), aroF (H6X83_01175).
2) 2-Dehydro-3-deoxy-D-arabino-heptonate 7-phosphate => 3-Dehydroquinate. 2-Dehydro-3-deoxy-D-arabino-heptonate 7-phosphate <=> 3-Dehydroquinate + Orthophosphate (R03083, EC 4.2.3.4). Catalysed by 3-dehydroquinate synthase: aroB (H6X83_01165).
3) 3-Dehydroquinate <=> 3-Dehydroshikimate. 3-Dehydroquinate <=> 3-Dehydroshikimate + H2O (R03084, EC 4.2.1.10). Catalysed by 3-dehydroquinate dehydratase II: aroQ (H6X83_05420).
4) 3-Dehydroshikimate <=> Shikimate. Reaction R02413. No gene is listed for this step.
5) Shikimate => Shikimate 3-phosphate. Reaction R02412. No gene is listed for this step.
6) Shikimate 3-phosphate <=> 5-O-(1-Carboxyvinyl)-3-phosphoshikimate. Phosphoenolpyruvate + Shikimate 3-phosphate <=> Orthophosphate + 5-O-(1-Carboxyvinyl)-3-phosphoshikimate (R03460, EC 2.5.1.19). Catalysed by 3-phosphoshikimate 1-carboxyvinyltransferase: aroA (H6X83_01160).
7) 5-O-(1-Carboxyvinyl)-3-phosphoshikimate => Chorismate. 5-O-(1-Carboxyvinyl)-3-phosphoshikimate <=> Chorismate + Orthophosphate (R01714, EC 4.2.3.5). Catalysed by chorismate synthase: aroC (H6X83_01155).

[Tyrosine biosynthesis, chorismate => HPP => tyrosine (module M00025, partly present)]
1) Chorismate <=> Prephenate (R01715, EC 5.4.99.5). Catalysed by chorismate mutase / prephenate dehydratase: H6X83_01150.
2) Prephenate <=> 3-(4-Hydroxyphenyl)pyruvate. Prephenate + NAD+ <=> 3-(4-Hydroxyphenyl)pyruvate + CO2 + NADH + H+ (R01728, EC 1.3.1.12). Catalysed by prephenate dehydrogenase: H6X83_01170.
3) 3-(4-Hydroxyphenyl)pyruvate <=> L-Tyrosine. L-Tyrosine + 2-Oxoglutarate <=> 3-(4-Hydroxyphenyl)pyruvate + L-Glutamate (R00734, EC 2.6.1.9). Catalysed by histidinol-phosphate aminotransferase: H6X83_02395, H6X83_06930.

[Further reactions]
* Prephenate => Phenylpyruvate. Prephenate <=> Phenylpyruvate + H2O + CO2 (R01373, EC 4.2.1.51). Catalysed by chorismate mutase / prephenate dehydratase: H6X83_01150.
* Phenylpyruvate <=> L-Phenylalanine. L-Phenylalanine + 2-Oxoglutarate <=> Phenylpyruvate + L-Glutamate (R00694, EC 2.6.1.9). Catalysed by histidinol-phosphate aminotransferase: H6X83_02395, H6X83_06930.
* L-Arogenate => L-Phenylalanine. L-Arogenate <=> L-Phenylalanine + H2O + CO2 (R00691, EC 4.2.1.51). Catalysed by chorismate mutase / prephenate dehydratase: H6X83_01150.
* Indoleglycerol phosphate <=> Indole. Indoleglycerol phosphate <=> Indole + D-Glyceraldehyde 3-phosphate (R02340, EC 4.2.1.20). Catalysed by tryptophan synthase alpha chain: H6X83_14100; tryptophan synthase beta chain: trpB.
* Indole => L-Tryptophan. L-Serine + Indole <=> L-Tryptophan + H2O (R00674, EC 4.2.1.20). Catalysed by tryptophan synthase alpha chain: H6X83_14100; tryptophan synthase beta chain: trpB.

[Modules complete in this genome]
* Tryptophan biosynthesis, chorismate => tryptophan (M00023)
